Organism: Oryza sativa Japonica Group
Source: PlantRegMap

Genes with the motif in their promoter (1252):
LOC_Os10g08879, LOC_Os05g32210, LOC_Os02g29610, LOC_Os01g23830, LOC_Os04g23350, LOC_Os10g22620, LOC_Os03g07670, LOC_Os04g55480, LOC_Os04g42800, LOC_Os06g07100, LOC_Os03g46674, LOC_Os11g05510, LOC_Os10g08430, LOC_Os02g15840, LOC_Os06g47730, LOC_Os06g16630, LOC_Os08g12210, LOC_Os08g06040, LOC_Os01g09640, LOC_Os05g33730, LOC_Os03g20010, LOC_Os11g01460, LOC_Os06g17970, LOC_Os01g50440, LOC_Os06g45670,
LOC_Os03g25240, LOC_Os08g21180, LOC_Os06g17980, LOC_Os10g03090, LOC_Os01g32160, LOC_Os11g37550, LOC_Os12g15160, LOC_Os06g37364, LOC_Os03g25300, LOC_Os10g24004, LOC_Os06g46995, LOC_Os04g34020, LOC_Os05g18830, LOC_Os04g31180, LOC_Os03g60390, LOC_Os04g07830, LOC_Os01g62100, LOC_Os02g18612, LOC_Os03g29170, LOC_Os05g07420, LOC_Os12g34796, LOC_Os02g55500, LOC_Os05g44490, LOC_Os06g07840, LOC_Os10g05170,
LOC_Os03g01880, LOC_Os02g21320, LOC_Os01g25402, LOC_Os01g62640, LOC_Os07g03560, LOC_Os02g16250, LOC_Os08g14990, LOC_Os05g15490, LOC_Os05g47670, LOC_Os01g18510, LOC_Os06g35040, LOC_Os03g56820, LOC_Os09g36330, LOC_Os11g11210, LOC_Os07g45400, LOC_Os01g15630, LOC_Os06g23050, LOC_Os01g04814, LOC_Os09g32790, LOC_Os08g17390, LOC_Os05g19330, LOC_Os08g28650, LOC_Os06g20260, LOC_Os04g11524, LOC_Os10g29710,
LOC_Os12g11870, LOC_Os01g48180, LOC_Os01g52180, LOC_Os09g10890, LOC_Os04g20260, LOC_Os01g54640, LOC_Os11g40300, LOC_Os12g26640, LOC_Os02g01280, LOC_Os09g36610, LOC_Os11g13550, LOC_Os05g32850, LOC_Os01g51780, LOC_Os04g59250, LOC_Os06g21010, LOC_Os02g15400, LOC_Os08g01940, LOC_Os09g10260, LOC_Os04g06120, LOC_Os12g03470, LOC_Os06g25370, LOC_Os09g07660, LOC_Os05g15530, LOC_Os12g11000, LOC_Os08g18110,
LOC_Os04g16010, LOC_Os02g02010, LOC_Os09g09580, LOC_Os05g18090, LOC_Os06g13810, LOC_Os04g03690, LOC_Os07g01470, LOC_Os07g39080, LOC_Os03g17250, LOC_Os02g29250, LOC_Os01g43250, LOC_Os12g36700, LOC_Os04g25640, LOC_Os01g64230, LOC_Os12g33690, LOC_Os01g32070, LOC_Os12g23650, LOC_Os11g30970, LOC_Os01g17170, LOC_Os10g08660, LOC_Os02g18070, LOC_Os08g03050, LOC_Os06g21640, LOC_Os06g01590, LOC_Os09g12320,
LOC_Os01g04030, LOC_Os07g38560, LOC_Os04g12890, LOC_Os11g01020, LOC_Os03g32700, LOC_Os10g02230, LOC_Os01g65810, LOC_Os06g42280, LOC_Os03g16780, LOC_Os10g28560, LOC_Os01g09480, LOC_Os04g51400, LOC_Os05g25670, LOC_Os01g46280, LOC_Os02g58340, LOC_Os01g14650, LOC_Os01g58680, LOC_Os03g56690, LOC_Os06g15090, LOC_Os06g46590, LOC_Os03g43830, LOC_Os02g10650, LOC_Os02g06580, LOC_Os09g20550, LOC_Os08g10700,
LOC_Os11g30150, LOC_Os09g35690, LOC_Os11g37630, LOC_Os02g05510, LOC_Os04g34260, LOC_Os11g39470, LOC_Os07g48100, LOC_Os06g16150, LOC_Os12g18374, LOC_Os01g71670, LOC_Os08g10710, LOC_Os11g20570, LOC_Os03g55090, LOC_Os02g47830, LOC_Os08g08920, LOC_Os03g48780, LOC_Os07g37260, LOC_Os08g27410, LOC_Os05g02600, LOC_Os03g14720, LOC_Os01g71790, LOC_Os02g24830, LOC_Os03g33390, LOC_Os08g01380, LOC_Os02g17980,
LOC_Os12g03020, LOC_Os10g34880, LOC_Os06g14780, LOC_Os01g18980, LOC_Os11g06070, LOC_Os01g63560, LOC_Os05g01310, LOC_Os06g20200, LOC_Os01g18830, LOC_Os04g30320, LOC_Os05g51140, LOC_Os11g47390, LOC_Os05g03210, LOC_Os06g18090, LOC_Os02g38220, LOC_Os06g51390, LOC_Os02g10430, LOC_Os01g73940, LOC_Os12g43880, LOC_Os09g20650, LOC_Os01g23260, LOC_Os08g13860, LOC_Os07g46840, LOC_Os01g61350, LOC_Os01g38270,
LOC_Os01g11054, LOC_Os12g43400, LOC_Os12g42410, LOC_Os04g34040, LOC_Os09g32526, LOC_Os01g38260, LOC_Os10g27310, LOC_Os07g03170, LOC_Os09g22130, LOC_Os07g14970, LOC_Os12g41160, LOC_Os06g22510, LOC_Os12g10020, LOC_Os11g08620, LOC_Os06g07850, LOC_Os12g14630, LOC_Os07g20160, LOC_Os12g40840, LOC_Os06g06220, LOC_Os11g26360, LOC_Os08g08090, LOC_Os09g11960, LOC_Os01g57670, LOC_Os10g38790, LOC_Os09g09370,
LOC_Os01g50616, LOC_Os02g49620, LOC_Os04g22110, LOC_Os11g04830, LOC_Os08g18180, LOC_Os01g22670, LOC_Os10g09630, LOC_Os03g30250, LOC_Os12g02420, LOC_Os07g12410, LOC_Os08g15120, LOC_Os01g08810, LOC_Os01g54620, LOC_Os06g33300, LOC_Os02g28920, LOC_Os11g17990, LOC_Os06g18900, LOC_Os11g27360, LOC_Os09g19610, LOC_Os04g23340, LOC_Os04g07990, LOC_Os10g10130, LOC_Os01g12090, LOC_Os01g16250, LOC_Os08g21760,
LOC_Os08g37990, LOC_Os08g32240, LOC_Os12g05590, LOC_Os05g09500, LOC_Os02g02630, LOC_Os11g42750, LOC_Os01g38950, LOC_Os09g17830, LOC_Os06g48520, LOC_Os12g21640, LOC_Os07g14490, LOC_Os07g15460, LOC_Os02g09440, LOC_Os08g32420, LOC_Os01g11130, LOC_Os10g21490, LOC_Os01g58570, LOC_Os06g37170, LOC_Os04g54810, LOC_Os02g26550, LOC_Os10g06240, LOC_Os03g04860, LOC_Os04g06130, LOC_Os01g01950, LOC_Os09g26460,
LOC_Os12g20200, LOC_Os08g13699, LOC_Os09g28660, LOC_Os10g28230, LOC_Os07g37990, LOC_Os03g33740, LOC_Os05g48280, LOC_Os07g31800, LOC_Os01g23710, LOC_Os11g25020, LOC_Os07g28450, LOC_Os08g36130, LOC_Os08g41040, LOC_Os04g27360, LOC_Os10g20990, LOC_Os04g14390, LOC_Os04g12720, LOC_Os12g41410, LOC_Os11g37200, LOC_Os04g11620, LOC_Os12g32030, LOC_Os01g39500, LOC_Os12g38030, LOC_Os05g43010, LOC_Os08g32040,
LOC_Os10g07558, LOC_Os01g73260, LOC_Os05g01060, LOC_Os07g03060, LOC_Os04g56800, LOC_Os07g34030, LOC_Os05g29040, LOC_Os03g31570, LOC_Os12g16160, LOC_Os06g22740, LOC_Os08g37500, LOC_Os06g25520, LOC_Os06g22340, LOC_Os04g09730, LOC_Os04g30000, LOC_Os03g17580, LOC_Os09g07020, LOC_Os01g21590, LOC_Os02g30660, LOC_Os11g29180, LOC_Os04g52380, LOC_Os09g39430, LOC_Os06g48640, LOC_Os11g14990, LOC_Os05g22868,
LOC_Os05g18810, LOC_Os09g15810, LOC_Os01g32010, LOC_Os12g37140, LOC_Os05g09704, LOC_Os08g13650, LOC_Os05g22350, LOC_Os08g10350, LOC_Os10g38710, LOC_Os01g32250, LOC_Os02g20000, LOC_Os02g37130, LOC_Os02g53835, LOC_Os01g33980, LOC_Os01g50520, ChrSy.fgenesh.gene.37, LOC_Os12g38920, LOC_Os03g61050, LOC_Os04g50930, LOC_Os06g44400, LOC_Os03g51200, LOC_Os04g30780, LOC_Os02g58640, LOC_Os06g14406, LOC_Os06g44050,
LOC_Os09g28019, LOC_Os08g11850, LOC_Os01g47840, LOC_Os12g17590, LOC_Os08g03820, LOC_Os07g26340, LOC_Os09g34320, LOC_Os06g42270, LOC_Os11g22170, LOC_Os11g10760, LOC_Os11g25130, LOC_Os03g33270, LOC_Os10g03890, LOC_Os03g15450, LOC_Os02g36500, LOC_Os01g05670, LOC_Os07g17660, LOC_Os06g05620, LOC_Os06g04240, LOC_Os12g35880, LOC_Os03g13850, LOC_Os08g26580, LOC_Os05g44670, LOC_Os01g48820, LOC_Os10g26700,
LOC_Os08g01740, LOC_Os12g12610, LOC_Os03g40780, LOC_Os11g36060, LOC_Os03g37700, LOC_Os03g10360, LOC_Os05g04460, LOC_Os11g07060, LOC_Os05g25280, LOC_Os11g31010, LOC_Os04g08710, LOC_Os08g40670, LOC_Os06g01370, LOC_Os02g25550, LOC_Os08g25500, LOC_Os08g20636, LOC_Os04g16804, LOC_Os03g56190, LOC_Os02g07840, LOC_Os08g29230, LOC_Os04g56190, LOC_Os04g38990, LOC_Os09g08030, LOC_Os07g14050, LOC_Os03g43410,
LOC_Os12g06400, LOC_Os01g52500, LOC_Os01g42090, LOC_Os12g39280, LOC_Os05g40160, LOC_Os01g45310, LOC_Os02g18460, LOC_Os05g14150, LOC_Os03g24030, LOC_Os12g06340, LOC_Os08g33170, LOC_Os07g31130, LOC_Os09g37020, LOC_Os06g19570, LOC_Os03g56270, LOC_Os08g30280, LOC_Os02g34120, LOC_Os10g02970, LOC_Os09g39950, LOC_Os08g15510, LOC_Os01g34430, LOC_Os02g48470, LOC_Os01g64320, LOC_Os02g32100, LOC_Os07g14660,
LOC_Os07g41790, LOC_Os06g05284, LOC_Os08g02580, LOC_Os03g47178, LOC_Os04g17210, LOC_Os11g28360, LOC_Os01g67090, LOC_Os03g27990, LOC_Os03g64130, LOC_Os01g49065, LOC_Os07g43160, LOC_Os04g23600, LOC_Os04g17010, LOC_Os12g23890, LOC_Os03g02330, LOC_Os03g52430, LOC_Os11g24250, LOC_Os06g06160, LOC_Os04g43164, LOC_Os09g34960, LOC_Os06g32070, LOC_Os10g35604, LOC_Os09g11510, LOC_Os12g11380, LOC_Os01g23980,
LOC_Os01g32790, LOC_Os05g05830, LOC_Os12g26580, LOC_Os07g13950, LOC_Os02g25080, LOC_Os01g59190, LOC_Os03g63820, LOC_Os11g28320, LOC_Os02g06120, LOC_Os05g41920, LOC_Os02g18614, LOC_Os08g06310, LOC_Os05g30760, LOC_Os10g13470, LOC_Os05g45850, LOC_Os01g46370, LOC_Os11g32000, LOC_Os04g27090, LOC_Os08g33740, LOC_Os06g33680, LOC_Os02g26690, LOC_Os09g35660, LOC_Os10g30000, LOC_Os11g07800, LOC_Os10g05730,
LOC_Os07g06040, LOC_Os02g30090, LOC_Os12g28870, LOC_Os01g31400, LOC_Os02g39625, AGPS2, LOC_Os05g04790, LOC_Os04g42110, LOC_Os12g02130, LOC_Os06g47220, LOC_Os02g13560, LOC_Os05g16620, LOC_Os02g28720, LOC_Os05g26564, LOC_Os09g10200, LOC_Os02g43450, LOC_Os02g09090, LOC_Os04g12980, LOC_Os05g01240, LOC_Os02g14260, LOC_Os04g23930, LOC_Os04g27092, LOC_Os10g12226, LOC_Os08g41740, LOC_Os09g08990,
LOC_Os04g30650, LOC_Os03g13820, LOC_Os07g33580, LOC_Os09g12310, LOC_Os07g28440, LOC_Os09g02110, LOC_Os01g48960, LOC_Os03g10040, LOC_Os04g15840, LOC_Os11g33950, LOC_Os03g60992, LOC_Os08g17850, LOC_Os12g16350, LOC_Os12g34470, LOC_Os09g29110, LOC_Os03g12010, LOC_Os06g44370, LOC_Os12g25380, LOC_Os01g34670, LOC_Os04g01720, LOC_Os05g12350, LOC_Os10g39710, LOC_Os11g43460, LOC_Os12g29150, LOC_Os02g51290,
LOC_Os04g37440, LOC_Os11g36470, LOC_Os06g06520, LOC_Os05g02640, LOC_Os01g33720, LOC_Os02g10550, LOC_Os05g15070, LOC_Os11g39310, LOC_Os05g25230, LOC_Os06g30160, LOC_Os03g17790, LOC_Os05g50610, LOC_Os02g18700, LOC_Os03g24590, LOC_Os03g17770, LOC_Os03g46681, LOC_Os01g50980, LOC_Os07g26200, LOC_Os03g46240, LOC_Os04g20110, LOC_Os08g29050, LOC_Os12g41660, LOC_Os11g40520, LOC_Os04g55890, LOC_Os12g27900,
LOC_Os01g71440, LOC_Os04g15780, LOC_Os08g33290, LOC_Os01g13350, LOC_Os08g21810, LOC_Os01g14280, LOC_Os01g15250, LOC_Os11g06950, LOC_Os08g06320, LOC_Os02g39640, LOC_Os02g03400, LOC_Os10g35550, LOC_Os10g35480, LOC_Os07g27080, LOC_Os03g44540, LOC_Os07g35580, LOC_Os02g03000, LOC_Os03g42799, LOC_Os01g72820, LOC_Os12g09370, LOC_Os11g39280, LOC_Os07g24270, LOC_Os09g09650, LOC_Os07g15540, LOC_Os04g30130,
PHT4;5, LOC_Os05g40212, LOC_Os11g11150, LOC_Os10g14080, LOC_Os09g34990, LOC_Os11g36150, LOC_Os05g18040, LOC_Os03g01020, LOC_Os12g03650, LOC_Os02g18090, LOC_Os01g16370, LOC_Os03g58840, LOC_Os12g39420, LOC_Os02g23822, LOC_Os07g35460, LOC_Os05g34325, LOC_Os08g26120, LOC_Os05g37600, LOC_Os10g10938, LOC_Os11g11350, LOC_Os11g36050, LOC_Os02g19050, LOC_Os10g24610, LOC_Os02g09320, LOC_Os06g17490,
LOC_Os01g63890, LOC_Os01g43260, LOC_Os03g42970, LOC_Os05g40220, LOC_Os07g49510, LOC_Os07g13990, LOC_Os10g04120, LOC_Os07g36450, LOC_Os11g34450, LOC_Os01g43180, LOC_Os02g42580, LOC_Os05g43330, LOC_Os01g58580, LOC_Os05g10860, LOC_Os08g31540, LOC_Os02g09660, LOC_Os11g30300, LOC_Os02g12780, LOC_Os01g66260, LOC_Os05g46810, LOC_Os03g51340, LOC_Os02g14220, LOC_Os10g13630, LOC_Os03g05590, LOC_Os01g69260,
LOC_Os01g05060, LOC_Os05g47600, LOC_Os10g07510, LOC_Os02g20140, LOC_Os03g28420, LOC_Os05g19530, LOC_Os03g60820, LOC_Os07g17410, LOC_Os07g29440, LOC_Os02g02060, LOC_Os06g11960, LOC_Os12g11630, LOC_Os05g20440, LOC_Os03g15770, LOC_Os08g38880, LOC_Os03g28175, LOC_Os03g49490, LOC_Os03g52400, LOC_Os11g24210, LOC_Os10g26530, LOC_Os06g31640, LOC_Os02g42460, LOC_Os10g41380, LOC_Os07g46390, LOC_Os02g04340,
LOC_Os12g04690, LOC_Os12g39070, LOC_Os01g33250, LOC_Os03g45528, LOC_Os07g24569, LOC_Os03g60130, LOC_Os11g09180, LOC_Os08g43590, LOC_Os07g26670, LOC_Os04g21770, LOC_Os07g06199, LOC_Os07g46930, LOC_Os03g60690, LOC_Os09g14790, LOC_Os09g07620, LOC_Os01g12070, LOC_Os05g16850, LOC_Os04g25940, LOC_Os05g30960, LOC_Os04g50040, LOC_Os04g30370, LOC_Os07g40050, LOC_Os07g28920, LOC_Os05g31525, LOC_Os01g59430,
LOC_Os11g33310, LOC_Os09g38440, LOC_Os09g26620, LOC_Os03g25990, LOC_Os01g72049, LOC_Os01g38100, LOC_Os05g45779, LOC_Os09g11760, LOC_Os07g17860, LOC_Os07g45130, LOC_Os03g55650, LOC_Os06g01230, LOC_Os08g38540, LOC_Os02g21120, LOC_Os05g40190, LOC_Os06g28240, LOC_Os02g27500, LOC_Os11g23740, LOC_Os03g47230, LOC_Os10g08800, LOC_Os07g19250, ChrSy.fgenesh.gene.85, LOC_Os11g01740, LOC_Os06g06300, LOC_Os01g68450,
LOC_Os04g26960, LOC_Os06g06270, LOC_Os03g32690, LOC_Os05g11910, LOC_Os12g26190, LOC_Os03g37180, LOC_Os06g38240, LOC_Os11g07640, LOC_Os02g15610, LOC_Os02g27580, LOC_Os01g10050, LOC_Os11g45470, LOC_Os02g40020, LOC_Os05g44280, LOC_Os02g31890, LOC_Os03g34250, LOC_Os03g08630, LOC_Os05g50980, LOC_Os03g36860, LOC_Os11g35756, LOC_Os06g13890, LOC_Os06g35630, LOC_Os09g16200, LOC_Os07g44650, LOC_Os01g66480,
LOC_Os07g12710, LOC_Os06g46770, LOC_Os12g16340, LOC_Os11g18610, LOC_Os03g26360, LOC_Os12g38260, LOC_Os11g32930, LOC_Os02g39480, LOC_Os07g32460, LOC_Os04g31610, LOC_Os06g07640, LOC_Os06g20240, LOC_Os03g49140, LOC_Os07g25150, LOC_Os04g56920, LOC_Os06g21130, LOC_Os03g32370, LOC_Os05g14520, LOC_Os05g05320, LOC_Os06g09430, LOC_Os10g07229, LOC_Os07g11320, LOC_Os09g24490, LOC_Os06g41140, LOC_Os03g30970,
LOC_Os11g07100, LOC_Os07g04780, LOC_Os05g03610, LOC_Os03g55080, LOC_Os09g26190, LOC_Os06g07270, LOC_Os04g23520, LOC_Os12g14220, LOC_Os04g07590, LOC_Os06g28540, LOC_Os05g45930, LOC_Os02g14180, LOC_Os08g04430, LOC_Os08g21530, LOC_Os10g34470, LOC_Os02g16240, LOC_Os05g14590, LOC_Os12g27210, LOC_Os02g26420, LOC_Os03g47169, LOC_Os08g30430, LOC_Os08g09180, LOC_Os06g19470, LOC_Os05g51620, LOC_Os12g37300,
LOC_Os05g04210, LOC_Os04g17320, LOC_Os08g20110, LOC_Os02g12950, LOC_Os03g18620, LOC_Os05g24330, LOC_Os11g13580, LOC_Os08g33550, LOC_Os10g19950, LOC_Os11g42120, LOC_Os04g44100, LOC_Os12g42630, LOC_Os02g54350, LOC_Os03g44934, LOC_Os08g26450, LOC_Os01g53640, LOC_Os01g23270, LOC_Os11g31930, LOC_Os02g49560, LOC_Os05g42990, LOC_Os01g61270, LOC_Os11g22030, LOC_Os01g57560, LOC_Os12g12850, LOC_Os01g21250,
LOC_Os08g16110, LOC_Os04g14110, LOC_Os02g41640, LOC_Os07g02170, LOC_Os01g29060, PHT4;6, LOC_Os02g13830, LOC_Os08g21690, LOC_Os01g08870, LOC_Os07g42150, LOC_Os12g10710, LOC_Os05g12060, LOC_Os04g11210, LOC_Os05g37620, LOC_Os08g19105, LOC_Os01g54490, LOC_Os02g06030, LOC_Os12g24500, ChrSy.fgenesh.gene.61, LOC_Os12g31550, LOC_Os02g35130, LOC_Os10g08750, LOC_Os11g16720, LOC_Os02g27180, LOC_Os04g58160,
LOC_Os08g14910, LOC_Os03g03050, LOC_Os01g51820, LOC_Os11g40470, LOC_Os05g32120, LOC_Os06g49740, LOC_Os11g29050, LOC_Os12g07920, LOC_Os01g45520, LOC_Os03g05940, LOC_Os10g03040, LOC_Os08g34700, LOC_Os01g37860, LOC_Os01g60100, LOC_Os08g26970, LOC_Os01g29880, LOC_Os11g39790, LOC_Os05g23890, LOC_Os05g28040, LOC_Os03g31770, LOC_Os01g39010, LOC_Os05g39010, LOC_Os03g02920, LOC_Os12g38460, LOC_Os02g30250,
LOC_Os10g20440, LOC_Os03g36910, LOC_Os05g21180, LOC_Os07g30320, LOC_Os03g29035, LOC_Os01g10940, LOC_Os06g31570, LOC_Os08g08820, LOC_Os10g42650, LOC_Os03g48030, LOC_Os05g20530, LOC_Os06g42490, LOC_Os03g24240, LOC_Os11g47160, LOC_Os06g46460, LOC_Os06g10390, LOC_Os12g29510, LOC_Os01g01340, LOC_Os08g37320, LOC_Os08g11650, LOC_Os03g47036, LOC_Os06g28740, LOC_Os07g06315, LOC_Os02g07280, LOC_Os04g13470,
LOC_Os01g51950, LOC_Os08g28570, LOC_Os06g20870, LOC_Os02g32490, LOC_Os08g33970, LOC_Os07g16930, LOC_Os11g38210, LOC_Os02g33520, LOC_Os05g41630, LOC_Os06g19210, LOC_Os09g23060, LOC_Os11g34770, LOC_Os04g14490, ChrSy.fgenesh.gene.2, LOC_Os03g38950, LOC_Os08g13910, LOC_Os09g39230, LOC_Os10g28890, LOC_Os01g59210, LOC_Os02g44642, LOC_Os11g18670, LOC_Os02g09520, LOC_Os10g08790, LOC_Os07g12800, LOC_Os02g16920,
LOC_Os04g26980, LOC_Os11g09550, LOC_Os05g06780, LOC_Os12g10320, LOC_Os06g07330, LOC_Os08g20790, LOC_Os02g21650, LOC_Os12g39220, LOC_Os03g30710, LOC_Os11g18240, LOC_Os01g18660, LOC_Os11g02190, LOC_Os12g22830, LOC_Os03g62880, LOC_Os09g15220, LOC_Os04g52164, LOC_Os10g39400, LOC_Os02g02650, LOC_Os05g22340, LOC_Os09g01990, LOC_Os01g66150, LOC_Os11g10890, LOC_Os07g24410, LOC_Os10g04860, LOC_Os12g25720,
LOC_Os05g31950, LOC_Os04g42730, LOC_Os09g26860, LOC_Os01g24730, LOC_Os02g57230, LOC_Os10g02070, LOC_Os01g62130, LOC_Os05g14130, LOC_Os06g07000, LOC_Os04g07460, LOC_Os06g38790, LOC_Os12g24510, LOC_Os11g20020, LOC_Os05g25870, LOC_Os09g13870, LOC_Os05g12310, LOC_Os04g08836, LOC_Os10g21574, LOC_Os10g40900, LOC_Os09g22190, LOC_Os10g01390, LOC_Os07g48640, LOC_Os01g59480, LOC_Os03g14090, LOC_Os08g28500,
LOC_Os01g03610, LOC_Os06g08810, LOC_Os08g10590, LOC_Os04g56090, LOC_Os12g28510, LOC_Os09g07080, LOC_Os01g04530, LOC_Os06g10050, LOC_Os07g11150, LOC_Os04g51730, LOC_Os07g06130, LOC_Os06g13410, LOC_Os05g14110, LOC_Os10g20090, LOC_Os10g13770, LOC_Os06g24780, LOC_Os02g28830, LOC_Os08g19630, LOC_Os01g30956, LOC_Os02g58030, LOC_Os03g05950, LOC_Os12g33460, LOC_Os03g30600, LOC_Os03g59960, LOC_Os02g19470,
LOC_Os10g41270, LOC_Os01g14590, LOC_Os03g29440, LOC_Os01g28450, LOC_Os08g25490, LOC_Os10g19930, LOC_Os03g03690, LOC_Os01g02220, LOC_Os11g44140, LOC_Os03g25770, LOC_Os01g41180, LOC_Os11g14580, LOC_Os07g13760, LOC_Os02g09640, LOC_Os04g56260, LOC_Os10g03780, LOC_Os03g30010, LOC_Os05g44760, LOC_Os07g41380, LOC_Os01g05240, LOC_Os03g08960, LOC_Os03g20870, LOC_Os12g25440, LOC_Os05g44730, LOC_Os08g39370,
LOC_Os04g30150, LOC_Os10g20750, LOC_Os05g51330, LOC_Os06g08540, LOC_Os04g26470, LOC_Os01g49840, LOC_Os04g20320, LOC_Os04g38280, LOC_Os11g45850, LOC_Os08g08084, LOC_Os03g37290, LOC_Os01g16990, LOC_Os11g11680, LOC_Os09g01660, LOC_Os01g07630, LOC_Os12g26340, LOC_Os09g09220, LOC_Os08g22864, LOC_Os01g41250, LOC_Os10g24770, LOC_Os04g09740, LOC_Os02g19980, LOC_Os11g02520, LOC_Os01g45630, SNAT1,
LOC_Os10g01950, LOC_Os04g25850, LOC_Os11g22220, LOC_Os11g47449, LOC_Os08g22750, LOC_Os06g28194, LOC_Os09g28890, LOC_Os11g27000, LOC_Os03g08550, LOC_Os03g25289, LOC_Os07g07050, LOC_Os02g15750, LOC_Os11g42720, LOC_Os10g40660, LOC_Os02g13730, LOC_Os06g32120, LOC_Os03g56630, LOC_Os09g11660, LOC_Os09g15170, LOC_Os03g54830, LOC_Os01g35140, LOC_Os01g59940, LOC_Os07g38670, LOC_Os08g12370, LOC_Os09g36940,
LOC_Os02g17270, LOC_Os12g01916, LOC_Os01g49050, LOC_Os09g36870, LOC_Os01g73690, LOC_Os07g09450, LOC_Os04g10860, LOC_Os06g08570, LOC_Os04g02800, LOC_Os07g43240, LOC_Os01g50580, LOC_Os07g08270, LOC_Os01g50570, LOC_Os11g44130, LOC_Os05g37230, LOC_Os05g01910, LOC_Os08g12750, LOC_Os01g07840, LOC_Os05g20620, LOC_Os05g10610, LOC_Os01g23960, LOC_Os05g04350, LOC_Os07g23880, LOC_Os01g57490, LOC_Os03g12550,
LOC_Os08g13970, LOC_Os10g24020, LOC_Os04g12290, LOC_Os08g15252, LOC_Os12g04200, LOC_Os10g21366, LOC_Os05g13440, LOC_Os09g24200, LOC_Os01g29190, LOC_Os01g45330, LOC_Os11g03840, LOC_Os02g43540, LOC_Os08g01560, LOC_Os04g47010, LOC_Os05g14170, LOC_Os01g40630, LOC_Os01g67500, LOC_Os09g20230, LOC_Os12g20080, LOC_Os11g42970, LOC_Os02g02640, LOC_Os03g21890, LOC_Os08g23490, LOC_Os11g27900, LOC_Os10g40730,
LOC_Os04g04430, LOC_Os01g54980, LOC_Os06g46000, LOC_Os02g48740, LOC_Os10g21630, LOC_Os08g38240, LOC_Os06g02460, LOC_Os04g35210, LOC_Os01g14400, LOC_Os07g35979, LOC_Os10g28870, LOC_Os09g36244, LOC_Os02g18530, LOC_Os01g29670, LOC_Os03g39460, LOC_Os04g04950, LOC_Os12g18490, LOC_Os02g53250, LOC_Os11g38180, LOC_Os06g01750, LOC_Os09g04030, LOC_Os11g27880, LOC_Os02g50700, LOC_Os02g47250, LOC_Os04g02450,
LOC_Os07g12690, LOC_Os11g29990, LOC_Os04g37840, LOC_Os12g31340, LOC_Os12g44270, LOC_Os03g21790, LOC_Os05g30090, LOC_Os11g36280, LOC_Os10g01984, LOC_Os11g39830, LOC_Os08g05950, LOC_Os01g48060, LOC_Os04g58410, LOC_Os01g43550, LOC_Os02g07720, LOC_Os04g53540, LOC_Os03g17510, LOC_Os12g41530, LOC_Os07g26060, LOC_Os03g15430, LOC_Os01g07400, LOC_Os08g45090, LOC_Os06g38950, LOC_Os10g35340, LOC_Os12g31780,
LOC_Os06g20270, LOC_Os12g26150, LOC_Os11g15000, LOC_Os05g50180, LOC_Os03g12970, LOC_Os06g07010, LOC_Os12g43130, LOC_Os12g40890, LOC_Os05g41130, LOC_Os02g44910, LOC_Os04g45000, LOC_Os09g36580, LOC_Os10g10510, LOC_Os01g54330, LOC_Os06g32520, LOC_Os04g56390, LOC_Os02g25640, LOC_Os01g06770, LOC_Os11g20090, LOC_Os11g03340, LOC_Os02g01140, LOC_Os08g29160, LOC_Os02g05240, LOC_Os07g25360, LOC_Os02g19840,
LOC_Os05g43380, LOC_Os02g25740, LOC_Os12g34850, LOC_Os12g38800, LOC_Os03g27430, LOC_Os05g30860, LOC_Os10g01200, LOC_Os01g73210, LOC_Os04g03960, LOC_Os01g45820, LOC_Os06g18680, LOC_Os09g22550, LOC_Os02g05490, LOC_Os01g07040, ChrSy.fgenesh.gene.59, LOC_Os12g24170, LOC_Os03g58870, LOC_Os02g42290, LOC_Os10g07548, LOC_Os06g39890, LOC_Os05g36400, LOC_Os04g55320, LOC_Os10g21810, LOC_Os07g25006, LOC_Os11g24690,
LOC_Os01g57220, LOC_Os04g47100, LOC_Os03g43990, LOC_Os12g17510, LOC_Os08g17580, LOC_Os03g59980, LOC_Os12g44350, LOC_Os03g40830, LOC_Os12g28950, LOC_Os07g10190, LOC_Os07g11420, LOC_Os10g07190, LOC_Os08g27810, LOC_Os01g67810, LOC_Os05g45980, LOC_Os03g24910, LOC_Os06g01220, LOC_Os01g01990, LOC_Os04g21930, LOC_Os12g03030, LOC_Os12g06850, LOC_Os08g30080, LOC_Os06g07660, LOC_Os01g14770, LOC_Os03g44600,
LOC_Os04g45430, LOC_Os03g01570, LOC_Os01g46200, LOC_Os03g18700, LOC_Os02g33910, LOC_Os02g27280, LOC_Os05g17440, LOC_Os07g08950, LOC_Os10g28320, LOC_Os04g14890, LOC_Os07g36370, LOC_Os06g48330, LOC_Os12g33380, LOC_Os02g42830, LOC_Os02g30770, LOC_Os04g52880, LOC_Os07g10490, LOC_Os11g28310, LOC_Os10g14230, LOC_Os06g32910, LOC_Os12g42040, LOC_Os04g39430, LOC_Os08g18120, LOC_Os09g01910, LOC_Os04g01110,
LOC_Os02g08270, LOC_Os01g50190

Regulon: LOC_Os06g49040 targets
